Pathway: ABC transporters - Pseudooceanicola spongiae
KEGG pathway pshq02010
Organism: Pseudooceanicola spongiae (Prokaryotes > Bacteria > Alphaproteobacteria > Pseudooceanicola)
Projected from a reference pathway through KEGG orthologs, so not all of it need apply to this organism.
Class: Environmental Information Processing > Membrane transport

Interactions and regulation (reference wiring, genes placed by orthology)
  Sulfate/Thiosulfate is linked to the complex of F3W81_06360 [cysA] + cysW + cysT (relation type not given).
  Orthophosphate is linked to the complex of F3W81_04370 [pstB] + pstA + pstC + F3W81_04355 [pstS]/F3W81_15350 [pstS] (relation type not given).
  Nitrate/Nitrite/Cyanate is linked to the complex of F3W81_14510 [nrtC] + F3W81_14505 [nrtB] + F3W81_14500 [nrtA] (relation type not given).
  Orthophosphoric monoester is linked to the complex of phnC + phnE + phnD (relation type not given).
  Capsular polysaccharide is linked to the complex of F3W81_12365 [kpsM] + F3W81_10595 [kpsT]/F3W81_12355 [kpsT] + F3W81_10600 [kpsE]/F3W81_12360 [kpsE] (relation type not given).
  Taurine is linked to the complex of F3W81_14015 [tauB] + F3W81_14020 [tauC] + F3W81_14010 [tauA] (relation type not given).
  Spermidine/Putrescine is linked to the complex of potA/F3W81_08980 [potA] + F3W81_08295 [potB]/F3W81_08985 [potB]/F3W81_11105 [potB] + F3W81_08300 [potC]/F3W81_08990 [potC]/F3W81_11100 [potC] + F3W81_08305 [potD]/F3W81_08975 [potD]/F3W81_11110 [potD] (relation type not given).
  Thiamine is linked to the complex of F3W81_15865 [thiQ] + F3W81_15860 [thiP] + F3W81_15855 [thiB] (relation type not given).
  Fe3+ is linked to the complex of F3W81_02215 [afuC]/F3W81_07175 [afuC] + F3W81_02210 [afuB]/F3W81_09300 [afuB] + F3W81_02205 [afuA]/F3W81_05055 [afuA]/F3W81_07900 [afuA] (relation type not given).
  Molybdate is linked to the complex of modC + modB + modA (relation type not given).
  L-Amino acid is linked to the complex of F3W81_19815 [aapP] + F3W81_19810 [aapM] + F3W81_19805 [aapQ] + F3W81_19800 [aapJ] (relation type not given).
  Lipoprotein is linked to the complex of F3W81_10570 [lolD] + F3W81_10575 [lolC_E_F] (relation type not given).
  Putrescine is linked to the complex of F3W81_15730 [potI] + potA + F3W81_15745 [potF] + F3W81_15735 [potH] (relation type not given).
  Lipopolysaccharide is linked to the complex of lptB + lptG + lptF (relation type not given).
  Heme is linked to the complex of ccmA + ccmB + F3W81_02100 [ccmC] (relation type not given).
  Maltose/Maltodextrin is linked to ugpC group (ugpC, F3W81_05365 [malK], F3W81_06670 [msmX], F3W81_12240 [msmX], F3W81_12245 [msmX]) (relation type not given).
  Betaine/Choline/L-Proline is linked to the complex of choV/F3W81_05830 [proV] + choW/F3W81_05825 [proW] + choX/F3W81_05820 [proX] (relation type not given).
  Galactose oligosaccharide/Cyclomaltodextrin/Maltodextrin is linked to ugpC group (relation type not given).
  L-Valine/L-Leucine/L-Isoleucine is linked to the complex of F3W81_18740 [livF] group (F3W81_18740 [livF], F3W81_03030 [livF], F3W81_08370 [livF], F3W81_09385 [livF], F3W81_10820 [livF], F3W81_11520 [livF], F3W81_12320 [livF], F3W81_13110 [livF], F3W81_13505 [livF], F3W81_17855 [livF]) + F3W81_03035 [livG] group (F3W81_03035 [livG], F3W81_08365 [livG], F3W81_08855 [livG], F3W81_09380 [livG], F3W81_10815 [livG], F3W81_11525 [livG], F3W81_12325 [livG], F3W81_13135 [livG], F3W81_13510 [livG], F3W81_17850 [livG], F3W81_18735 [livG]) + F3W81_03020 [livM] group (F3W81_03020 [livM], F3W81_08380 [livM], F3W81_08860 [livM], F3W81_10830 [livM], F3W81_11530 [livM], F3W81_12310 [livM], F3W81_13120 [livM], F3W81_13515 [livM], F3W81_17845 [livM], F3W81_18730 [livM]) + F3W81_12315 [livH] group (F3W81_12315 [livH], F3W81_08375 [livH], F3W81_03025 [livH], F3W81_08865 [livH], F3W81_09370 [livH], F3W81_10825 [livH], F3W81_11535 [livH], F3W81_13130 [livH], F3W81_13520 [livH], F3W81_17840 [livH], F3W81_18725 [livH]) + F3W81_12345 [livK] group (F3W81_12345 [livK], F3W81_03040 [livK], F3W81_08360 [livK], F3W81_08870 [livK], F3W81_09365 [livK], F3W81_10810 [livK], F3W81_11515 [livK], F3W81_13115 [livK], F3W81_13525 [livK], F3W81_16995 [livK], F3W81_17835 [livK], F3W81_18720 [livK]) (relation type not given).
  Melibiose/Raffinose/Isomaltotriose is linked to F3W81_06670 [msmX] group (ugpC, F3W81_06670 [msmX], F3W81_12240 [msmX], F3W81_12245 [msmX]) (relation type not given).
  Mannitol/D-Sorbitol is linked to the complex of ugpC group + F3W81_05370 [smoG] + F3W81_05375 [smoF] + F3W81_05380 [smoE] (relation type not given).
  D-Methionine is linked to the complex of F3W81_02380 [metN] + metI + F3W81_02370 [metQ] (relation type not given).
  Urea is linked to the complex of urtE + urtD + urtC + urtB + urtA (relation type not given).
  Sucrose/Maltose/alpha,alpha-Trehalose is linked to the complex of F3W81_14035 [aglE] + F3W81_06670 [msmX] group + F3W81_14045 [aglG] + F3W81_14040 [aglF] (relation type not given).
  Oligopeptide is linked to the complex of F3W81_00125 [oppF] + oppD + F3W81_00135 [oppC] + oppB + F3W81_00145 [oppA] (relation type not given).
  Dipeptide/Heme/5-Aminolevulinate is linked to the complex of F3W81_11460 [dppF] + F3W81_11455 [dppD] + F3W81_11450 [dppC] + F3W81_11445 [dppB] + F3W81_11435 [dppA] (relation type not given).
  alpha,alpha-Trehalose/Maltose is linked to ugpC/F3W81_05365 [malK] (relation type not given).
  Cellobiose is linked to F3W81_06670 [msmX] group (relation type not given).
  alpha-1,5-L-Arabinobiose/alpha-1,5-L-Arabinotriose/alpha-1,5-L-Arabinotetraose is linked to F3W81_06670 [msmX] group (relation type not given).
  Chitobiose is linked to F3W81_06670 [msmX] group (relation type not given).
  Phospholipid is linked to the complex of F3W81_07100 [mlaF] + F3W81_07095 [mlaE] + F3W81_13195 [mlaC] + mlaD (relation type not given).
  D-Glucose/D-Mannose is linked to the complex of F3W81_06670 [msmX] group + F3W81_07860 [gtsC] + F3W81_07865 [gtsB] + F3W81_07870 [gtsA] (relation type not given).
  Adenosine/Inosine/Uridine is linked to the complex of F3W81_00340 [bmpA] group (F3W81_00340 [bmpA], F3W81_12575 [bmpA], F3W81_17605 [bmpA], F3W81_20405 [bmpA]) + F3W81_00325 [nupC]/F3W81_12590 [nupC]/F3W81_20410 [nupC] + F3W81_00335 [nupA]/F3W81_12580 [nupA]/F3W81_20420 [nupA] + F3W81_00330 [nupB]/F3W81_12585 [nupB]/F3W81_20415 [nupB] (relation type not given).
  Zinc cation is linked to the complex of F3W81_12955 [znuC] + F3W81_12950 [znuB] + F3W81_12965 [znuA] (relation type not given).
  Fe2+/Manganese is linked to the complex of F3W81_01615 [sitB] + F3W81_01605 [sitD] + F3W81_01610 [sitC] + F3W81_01620 [sitA] (relation type not given).
  D-Xylose is linked to the complex of F3W81_06455 [xylG] + F3W81_06450 [xylH] + xylF (relation type not given).
  AI-2/D-Ribose/D-Xylose is linked to the complex of F3W81_11495 [rbsA] + F3W81_09085 [rbsC] group (F3W81_09085 [rbsC], F3W81_11490 [rbsC], F3W81_18785 [rbsC], F3W81_18795 [rbsC]) + F3W81_09090 [rbsB]/F3W81_11485 [rbsB]/F3W81_18790 [rbsB] (relation type not given).
  D-Galactofuranose is linked to the complex of F3W81_19160 [ytfQ] + F3W81_19155 [ytfR] + yjfF/F3W81_19150 [ytfT] (relation type not given).
  Biotin is linked to F3W81_02155 [bioY] (relation type not given).
  D-Fructose is linked to the complex of F3W81_18850 [frcA] + F3W81_18855 [frcC] + F3W81_18860 [frcB] (relation type not given).
  D-Rhamnose is linked to the complex of F3W81_19195 [rhaT] + F3W81_19205 [rhaQ] + F3W81_19200 [rhaP] + rhaS (relation type not given).
  Biotin is linked to F3W81_02155 [bioY] (relation type not given).
  sn-Glycerol 3-phosphate is linked to the complex of ugpC + ugpE + ugpA + ugpB (relation type not given).
  Glycerol is linked to the complex of F3W81_06375 [glpS] + F3W81_06390 [glpQ] + F3W81_06385 [glpP] + F3W81_06405 [glpV] + F3W81_06380 [glpT] (relation type not given).

Genes
  F3W81_06340: sulfate ABC transporter substrate-binding protein [K23163]
  cysT (F3W81_06345): sulfate ABC transporter permease subunit CysT [K02046]
  cysW (F3W81_06355): sulfate ABC transporter permease subunit CysW [K02047]
  F3W81_06360: ATP-binding cassette domain-containing protein [K02045; EC 7.3.2.3]
  F3W81_14500: nitrate ABC transporter substrate-binding protein [K15576]
  F3W81_14505: ABC transporter permease subunit [K15577]
  F3W81_14510: ATP-binding cassette domain-containing protein [K15578; EC 7.3.2.4]
  F3W81_14010: taurine ABC transporter substrate-binding protein [K15551]
  F3W81_14020: ABC transporter permease subunit [K15552]
  F3W81_14015: ATP-binding cassette domain-containing protein [K10831; EC 7.6.2.7]
  modA (F3W81_00490): molybdate ABC transporter substrate-binding protein [K02020]
  modB (F3W81_00495): molybdate ABC transporter permease subunit [K02018]
  modC (F3W81_00500): molybdenum ABC transporter ATP-binding protein [K02017; EC 7.3.2.5]
  F3W81_02205: extracellular solute-binding protein [K02012]
  F3W81_05055: extracellular solute-binding protein [K02012]
  F3W81_07900: extracellular solute-binding protein [K02012]
  F3W81_02210: ABC transporter permease subunit [K02011]
  F3W81_09300: ABC transporter permease subunit [K02011]
  F3W81_02215: ATP-binding cassette domain-containing protein [K02010; EC 7.2.2.7]
  F3W81_07175: ATP-binding cassette domain-containing protein [K02010; EC 7.2.2.7]
  F3W81_15855: thiamine ABC transporter substrate binding subunit [K02064]
  F3W81_15860: ABC transporter permease subunit [K02063]
  F3W81_15865: ATP-binding cassette domain-containing protein [K02062; EC 7.6.2.15]
  F3W81_08305: extracellular solute-binding protein [K11069]
  F3W81_08975: extracellular solute-binding protein [K11069]
  F3W81_11110: extracellular solute-binding protein [K11069]
  F3W81_08300: ABC transporter permease subunit [K11070]
  F3W81_08990: ABC transporter permease subunit [K11070]
  F3W81_11100: ABC transporter permease subunit [K11070]
  F3W81_08295: ABC transporter permease subunit [K11071]
  F3W81_08985: ABC transporter permease subunit [K11071]
  F3W81_11105: ABC transporter permease subunit [K11071]
  potA (F3W81_11095): polyamine ABC transporter ATP-binding protein [K11072; EC 7.6.2.11]
  potA (F3W81_08290): polyamine ABC transporter ATP-binding protein [K11072; EC 7.6.2.11]
  F3W81_08980: ATP-binding cassette domain-containing protein [K11072; EC 7.6.2.11]
  F3W81_15745: extracellular solute-binding protein [K11073]
  F3W81_15730: ABC transporter permease subunit [K11074]
  F3W81_15735: ABC transporter permease subunit [K11075]
  potA (F3W81_15740): polyamine ABC transporter ATP-binding protein [K11076; EC 7.6.2.16]
  choX (F3W81_03875): choline ABC transporter substrate-binding protein [K02002]
  F3W81_05820: glycine/betaine ABC transporter substrate-binding protein [K02002]
  choX (F3W81_10145): choline ABC transporter substrate-binding protein [K02002]
  F3W81_05825: ABC transporter permease subunit [K02001]
  choW (F3W81_10140): choline ABC transporter permease subunit [K02001]
  F3W81_05830: betaine/proline/choline family ABC transporter ATP-binding protein [K02000; EC 7.6.2.9]
  choV (F3W81_10135): choline ABC transporter ATP-binding protein [K02000; EC 7.6.2.9]
  ugpC (F3W81_11400): sn-glycerol-3-phosphate ABC transporter ATP-binding protein UgpC [K10111; EC 7.5.2.-]
  F3W81_05365: ATP-binding cassette domain-containing protein [K10111; EC 7.5.2.-]
  ugpC (F3W81_14740): sn-glycerol-3-phosphate ABC transporter ATP-binding protein UgpC [K10111; EC 7.5.2.-]
  F3W81_06670: ATP-binding cassette domain-containing protein [K10112; EC 7.5.2.-]
  ugpC (F3W81_07855): sn-glycerol-3-phosphate ABC transporter ATP-binding protein UgpC [K10112; EC 7.5.2.-]
  F3W81_12240: ATP-binding cassette domain-containing protein [K10112; EC 7.5.2.-]
  F3W81_12245: ATP-binding cassette domain-containing protein [K10112; EC 7.5.2.-]
  F3W81_05380: extracellular solute-binding protein [K10227]
  F3W81_05375: ABC transporter permease subunit [K10228]
  F3W81_05370: ABC transporter permease subunit [K10229]
  F3W81_14035: extracellular solute-binding protein [K10232]
  F3W81_14040: ABC transporter permease subunit [K10233]
  F3W81_14045: ABC transporter permease subunit [K10234]
  ugpC (F3W81_14055): sn-glycerol-3-phosphate ABC transporter ATP-binding protein UgpC [K10235]
  F3W81_19130: substrate-binding domain-containing protein [K10546]
  F3W81_19120: sugar ABC transporter permease [K10547]
  F3W81_19125: ATP-binding cassette domain-containing protein [K10548; EC 7.5.2.-]
  F3W81_13195: ABC transporter substrate-binding protein [K07323]
  mlaD (F3W81_09420): outer membrane lipid asymmetry maintenance protein MlaD [K02067]
  F3W81_07095: ABC transporter permease [K02066]
  F3W81_07100: ATP-binding cassette domain-containing protein [K02065]
  F3W81_00340: BMP family ABC transporter substrate-binding protein [K07335]
  F3W81_12575: BMP family ABC transporter substrate-binding protein [K07335]
  F3W81_17605: BMP family ABC transporter substrate-binding protein [K07335]
  F3W81_20405: BMP family ABC transporter substrate-binding protein [K07335]
  F3W81_00330: ABC transporter permease [K23535]
  F3W81_12585: ABC transporter permease [K23535]
  F3W81_20415: ABC transporter permease [K23535]
  F3W81_00325: ABC transporter permease [K23536]
  F3W81_12590: ABC transporter permease [K23536]
  F3W81_20410: ABC transporter permease [K23536]
  F3W81_00335: ATP-binding cassette domain-containing protein [K23537]
  F3W81_12580: ATP-binding cassette domain-containing protein [K23537]
  F3W81_20420: ATP-binding cassette domain-containing protein [K23537]
  F3W81_07870: extracellular solute-binding protein [K17315]
  F3W81_07865: ABC transporter permease subunit [K17316]
  F3W81_07860: ABC transporter permease subunit [K17317]
  F3W81_09090: substrate-binding domain-containing protein [K10439]
  F3W81_11485: substrate-binding domain-containing protein [K10439]
  F3W81_18790: substrate-binding domain-containing protein [K10439]
  F3W81_09085: ABC transporter permease [K10440]
  F3W81_11490: ABC transporter permease [K10440]
  F3W81_18785: ABC transporter permease [K10440]
  F3W81_18795: ABC transporter permease [K10440]
  F3W81_11495: ATP-binding cassette domain-containing protein [K10441; EC 7.5.2.7]
  F3W81_19160: substrate-binding domain-containing protein [K23508]
  yjfF (F3W81_19145): sugar ABC transporter permease YjfF [K23509]
  F3W81_19150: ABC transporter permease [K23509]
  F3W81_19155: ATP-binding cassette domain-containing protein [K10820; EC 7.5.2.9]
  xylF (F3W81_06445): D-xylose ABC transporter substrate-binding protein [K10543]
  F3W81_06450: sugar ABC transporter permease [K10544]
  F3W81_06455: ATP-binding cassette domain-containing protein [K10545; EC 7.5.2.10]
  F3W81_18860: substrate-binding domain-containing protein [K10552]
  F3W81_18855: ABC transporter permease [K10553]
  F3W81_18850: ATP-binding cassette domain-containing protein [K10554]
  rhaS (F3W81_19190): rhamnose ABC transporter substrate-binding protein [K10559]
  F3W81_19200: ABC transporter permease [K10560]
  F3W81_19205: ABC transporter permease [K10561]
  F3W81_19195: ATP-binding cassette domain-containing protein [K10562; EC 7.5.2.-]
  F3W81_06405: carbohydrate ABC transporter substrate-binding protein [K17321]
  F3W81_06385: ABC transporter permease subunit [K17322]
  F3W81_06390: ABC transporter permease subunit [K17323]
  F3W81_06375: ATP-binding cassette domain-containing protein [K17324]
  F3W81_06380: ATP-binding cassette domain-containing protein [K17325]
  ugpB (F3W81_16470): sn-glycerol-3-phosphate ABC transporter substrate-binding protein UgpB [K05813]
  ugpA (F3W81_16465): sn-glycerol-3-phosphate ABC transporter permease UgpA [K05814]
  ugpE (F3W81_16460): sn-glycerol-3-phosphate ABC transporter permease UgpE [K05815]
  ugpC (F3W81_16455): sn-glycerol-3-phosphate ABC transporter ATP-binding protein UgpC [K05816; EC 7.6.2.10]
  F3W81_04355: phosphonate ABC transporter substrate-binding protein [K02040]
  F3W81_15350: OmpA family protein [K02040]
  pstC (F3W81_04360): phosphate ABC transporter permease subunit PstC [K02037]
  pstA (F3W81_04365): phosphate ABC transporter permease PstA [K02038]
  F3W81_04370: phosphate ABC transporter ATP-binding protein [K02036; EC 7.3.2.1]
  phnD (F3W81_01520): phosphonate ABC transporter substrate-binding protein [K02044]
  phnE (F3W81_01525): phosphonate ABC transporter, permease protein PhnE [K02042]
  phnE (F3W81_01530): phosphonate ABC transporter, permease protein PhnE [K02042]
  phnC (F3W81_01515): phosphonate ABC transporter ATP-binding protein [K02041; EC 7.3.2.2]
  F3W81_19800: transporter substrate-binding domain-containing protein [K09969]
  F3W81_19805: ABC transporter permease subunit [K09970]
  F3W81_19810: ABC transporter permease subunit [K09971]
  F3W81_19815: ATP-binding cassette domain-containing protein [K09972; EC 7.4.2.1]
  F3W81_12345: ABC transporter substrate-binding protein [K01999]
  F3W81_03040: ABC transporter substrate-binding protein [K01999]
  F3W81_08360: ABC transporter substrate-binding protein [K01999]
  F3W81_08870: ABC transporter substrate-binding protein [K01999]
  F3W81_09365: ABC transporter substrate-binding protein [K01999]
  F3W81_10810: ABC transporter substrate-binding protein [K01999]
  F3W81_11515: ABC transporter substrate-binding protein [K01999]
  F3W81_13115: ABC transporter substrate-binding protein [K01999]
  F3W81_13525: ABC transporter substrate-binding protein [K01999]
  F3W81_16995: ABC transporter substrate-binding protein [K01999]
  F3W81_17835: ABC transporter substrate-binding protein [K01999]
  F3W81_18720: ABC transporter substrate-binding protein [K01999]
  F3W81_12315: branched-chain amino acid ABC transporter permease [K01997]
  F3W81_08375: branched-chain amino acid ABC transporter permease [K01997]
  F3W81_03025: branched-chain amino acid ABC transporter permease [K01997]
  F3W81_08865: branched-chain amino acid ABC transporter permease [K01997]
  F3W81_09370: branched-chain amino acid ABC transporter permease [K01997]
  F3W81_10825: branched-chain amino acid ABC transporter permease [K01997]
  F3W81_11535: branched-chain amino acid ABC transporter permease [K01997]
  F3W81_13130: branched-chain amino acid ABC transporter permease [K01997]
  F3W81_13520: branched-chain amino acid ABC transporter permease [K01997]
  F3W81_17840: branched-chain amino acid ABC transporter permease [K01997]
  F3W81_18725: branched-chain amino acid ABC transporter permease [K01997]
  F3W81_03020: branched-chain amino acid ABC transporter permease [K01998]
  F3W81_08380: branched-chain amino acid ABC transporter permease [K01998]
  F3W81_08860: branched-chain amino acid ABC transporter permease [K01998]
  F3W81_10830: branched-chain amino acid ABC transporter permease [K01998]
  F3W81_11530: branched-chain amino acid ABC transporter permease [K01998]
  F3W81_12310: branched-chain amino acid ABC transporter permease [K01998]
  F3W81_13120: branched-chain amino acid ABC transporter permease [K01998]
  F3W81_13515: branched-chain amino acid ABC transporter permease [K01998]
  F3W81_17845: branched-chain amino acid ABC transporter permease [K01998]
  F3W81_18730: branched-chain amino acid ABC transporter permease [K01998]
  F3W81_03035: ATP-binding cassette domain-containing protein [K01995]
  F3W81_08365: ATP-binding cassette domain-containing protein [K01995]
  F3W81_08855: ATP-binding cassette domain-containing protein [K01995]
  F3W81_09380: ATP-binding cassette domain-containing protein [K01995]
  F3W81_10815: ATP-binding cassette domain-containing protein [K01995]
  F3W81_11525: ATP-binding cassette domain-containing protein [K01995]
  F3W81_12325: ATP-binding cassette domain-containing protein [K01995]
  F3W81_13135: ATP-binding cassette domain-containing protein [K01995]
  F3W81_13510: ATP-binding cassette domain-containing protein [K01995]
  F3W81_17850: ATP-binding cassette domain-containing protein [K01995]
  F3W81_18735: ATP-binding cassette domain-containing protein [K01995]
  F3W81_18740: ATP-binding cassette domain-containing protein [K01996]
  F3W81_03030: ATP-binding cassette domain-containing protein [K01996]
  F3W81_08370: ATP-binding cassette domain-containing protein [K01996]
  F3W81_09385: ATP-binding cassette domain-containing protein [K01996]
  F3W81_10820: ATP-binding cassette domain-containing protein [K01996]
  F3W81_11520: ATP-binding cassette domain-containing protein [K01996]
  F3W81_12320: ATP-binding cassette domain-containing protein [K01996]
  F3W81_13110: ATP-binding cassette domain-containing protein [K01996]
  F3W81_13505: ATP-binding cassette domain-containing protein [K01996]
  F3W81_17855: ATP-binding cassette domain-containing protein [K01996]
  F3W81_02370: MetQ/NlpA family lipoprotein [K02073]
  metI (F3W81_02375): methionine ABC transporter permease MetI [K02072]
  F3W81_02380: ATP-binding cassette domain-containing protein [K02071]
  urtA (F3W81_00635): urea ABC transporter substrate-binding protein [K11959]
  urtB (F3W81_00640): urea ABC transporter permease subunit UrtB [K11960]
  urtC (F3W81_00645): urea ABC transporter permease subunit UrtC [K11961]
  urtD (F3W81_00650): urea ABC transporter ATP-binding protein UrtD [K11962]
  urtE (F3W81_00655): urea ABC transporter ATP-binding subunit UrtE [K11963]
  F3W81_00145: oligopeptide ABC transporter substrate-binding protein OppA [K15580]
  oppB (F3W81_00140): oligopeptide ABC transporter permease OppB [K15581]
  F3W81_00135: ABC transporter permease subunit [K15582]
  oppD (F3W81_00130): oligopeptide ABC transporter ATP-binding protein OppD [K15583]
  F3W81_00125: ATP-binding cassette domain-containing protein [K10823]
  F3W81_11435: ABC transporter substrate-binding protein [K12368]
  F3W81_11445: ABC transporter permease subunit [K12369]
  F3W81_11450: ABC transporter permease subunit [K12370]
  F3W81_11455: ATP-binding cassette domain-containing protein [K12371]
  F3W81_11460: dipeptide ABC transporter ATP-binding protein [K12372]
  F3W81_17290: ABC transporter substrate-binding protein [K13893]
  yejB (F3W81_17295): microcin C ABC transporter permease YejB [K13894]
  F3W81_17300: ABC transporter permease subunit [K13895]
  F3W81_17305: dipeptide ABC transporter ATP-binding protein [K13896]
  F3W81_12965: zinc transporter [K09815]
  F3W81_12950: hypothetical protein [K09816]
  F3W81_12955: ATP-binding cassette domain-containing protein [K09817; EC 7.2.2.20]
  F3W81_01620: metal ABC transporter substrate-binding protein [K11604]
  F3W81_01610: iron chelate uptake ABC transporter family permease subunit [K11605]
  F3W81_01605: iron chelate uptake ABC transporter family permease subunit [K11606]
  F3W81_01615: manganese/iron ABC transporter ATP-binding protein [K11607]
  F3W81_02155: biotin transporter BioY [K03523]
  F3W81_10600: capsule biosynthesis protein [K10107]
  F3W81_12360: capsule biosynthesis protein [K10107]
  F3W81_12365: sugar ABC transporter permease [K09688]
  F3W81_10595: ATP-binding cassette domain-containing protein [K09689; EC 7.6.2.12]
  F3W81_12355: ATP-binding cassette domain-containing protein [K09689; EC 7.6.2.12]
  F3W81_10575: lipoprotein-releasing ABC transporter permease subunit [K09808]
  F3W81_10570: ATP-binding cassette domain-containing protein [K09810; EC 7.6.2.-]
  ccmD (F3W81_02105): heme exporter protein CcmD [K02196]
  F3W81_02100: transcriptional regulator [K02195]
  ccmB (F3W81_02095): heme exporter protein CcmB [K02194]
  ccmA (F3W81_02090): heme ABC exporter ATP-binding protein CcmA [K02193; EC 7.6.2.5]
  lptF (F3W81_04995): LPS export ABC transporter permease LptF [K07091]
  lptG (F3W81_05000): LPS export ABC transporter permease LptG [K11720]
  lptB (F3W81_15450): LPS export ABC transporter ATP-binding protein [K06861; EC 7.5.2.5]
  F3W81_20195: cell division protein FtsX [K09811]
  F3W81_20190: ATP-binding cassette domain-containing protein [K09812]
  F3W81_09815: ATP-binding cassette domain-containing protein [K11085; EC 7.5.2.6]
  F3W81_14675: ATP-binding cassette domain-containing protein [K11085; EC 7.5.2.6]
  F3W81_02030: ATP-binding cassette domain-containing protein [K24821]
  F3W81_09115: ATP-binding cassette domain-containing protein [K18893]
  F3W81_03200: type I secretion system permease/ATPase [K12536]
  F3W81_13205: type I secretion system permease/ATPase [K12536]
